AMP biosynthesis via salvage pathway in Consotaella salsifontis

Class: Purine metabolism. Proteins placed by automatic annotation (unreviewed entries).

Sub-pathway: AMP from ADP
Step 1 of 1: adenylate kinase (EC 2.7.4.3). Genes: adk (SAMN05428963_10651, A0A1T4R675)
  AMP + ATP = 2 ADP [RHEA:12973]

Sub-pathway: AMP from adenine
Step 1 of 1: adenine phosphoribosyltransferase (EC 2.4.2.7). Genes: apt (SAMN05428963_103236, A0A1T4NXQ6)
  AMP + diphosphate = 5-phospho-alpha-D-ribose 1-diphosphate + adenine [RHEA:16609]
